Organism: Carpinus fangiana
Source: MapMan bin assignment (PLAZA 5.0)

Genes assigned to this bin (1):
- Cfa000689

MapMan bin: Chromatin organisation > nucleosome remodeling > CHD chromatin remodeling activities > CHD3-type chromatin remodeling factor (PKL/PKR)
Identifier: 12.4.7.2
Parent bin: Chromatin organisation > nucleosome remodeling > CHD chromatin remodeling activities
